Organism: [Clostridium] innocuum 2959
Category: Metabolic
Propagated by homology from PW000793

## Reactions among these elements
1. Hydrogen peroxide + Hydrogen Ion + 2 Ascorbic acid => Dehydroascorbic acid + Ascorbic acid + 2 Water
2. Dehydroascorbic acid => 2,3-Diketo-L-gulonate + Hydrogen Ion
3. Dehydroascorbic acid + Water => dehydroascorbate (bicyclic form)
4. dehydroascorbate (bicyclic form) => Hydrogen Ion + 2,3-Diketo-L-gulonate

## Genes in the diagram
HMPREF1094_01511, HMPREF1094_00965, HMPREF1094_00820, HMPREF1094_04471, HMPREF1094_02295, HMPREF1094_01517, HMPREF1094_01516, HMPREF1094_00342, HMPREF1094_02343, HMPREF1094_01514, HMPREF1094_01513

## Compounds and other labels in the diagram
2,3-Diketo-L-gulonate; 3-Dehydro-L-gulonate; 3-keto-L-gulonate 6-phosphate; Adenosine diphosphate; Adenosine triphosphate; Ascorbic acid; Carbon dioxide; dehydroascorbate (bicyclic form); Dehydroascorbic acid; Hydrogen Ion; Hydrogen peroxide; L-ascorbate 6-phosphate;  L-ribulose 5-phosphate; L-xylulose -5-phosphate; NAD; NADH; Phosphate; Water; Xylulose 5-phosphate

## Description
E. coli is able to utilize L-ascorbate (vitamin C) as the sole source of carbon under anaerobic and aerobic conditions. Ascorbic acid in the cytoplasm is processed through a spontaneous reaction with a hydrogen ion and hydrogen peroxide, producing water, dehydroascorbic acid and ascorbic acid. Dehydroascorbic acid reacts with water spontaneously producing an isomer, dehydroascorbate (bicyclic form). The compound then loses a hydrogen ion resulting in a 2,3-Diketo-L-gulonate which is then reduced through a NADH dependent 2,3 diketo-L-gulonate reductase, releasing a NAD and 3-Dehydro-L-gulonate. 3-Dehydro-L-gulonate is phosphorylated through an ATP mediated L-xylulose/3-keto-L-gulonate kinase resulting in an ADP, hydrogen ion and a 3-Keto-L-gulonate 6 phosphate. L-ascorbate can also be imported and converted to L-ascorbate-6-phosphate by the L-ascorbate PTS transporter. L-ascorbate-6-phosphate reacts with a probable L-ascorbate-6-phosphate lactonase ulaG, resulting in a 3-keto-L-gulonate 6-phosphate. The compound 3-keto-L-gulonate 6-phosphate can then be processed aerobically or anaerobically. Aerobic: 3-keto-L-gulonate 6-phosphate is decarboxylated by a 3-keto-L-gulonate-6-phosphate decarboxylase ulaD, releasing carbon dioxide and L-xylulose-5-phosphate, which is then changed into an isomer by L-ribulose-5-phosphate 3-epimerase ulaE, resulting in L-ribulose 5-phosphate. The product also changes into a different isomer through a L-ribulose-5-phosphate 4-epimerase ulaF resulting in Xylulose 5-phosphate, which is finally used as part of the pentose phosphate pathway. Anaerobic: 3-keto-L-gulonate 6-phosphate is decarboxylated by 3-keto-L-gulonate 6-phosphate decarboxylase sgbH, releasing carbon dioxide and L-xylulose-5-phosphate, which is changed into an isomer by predicted L-xylulose 5-phosphate 3-epimerase, resulting in L-ribulose 5-phosphate. The product again changes into a different isomer through a L-ribulose-5-phosphate 4-epimerase resulting in Xylulose 5-phosphate. Xylulose 5-phosphate then continues as part of the pentose phosphate pathway. Expression of the ula regulon is regulated by the L-ascorbate 6-phosphate-binding repressor UlaR and by cAMP-CRP. Under aerobic conditions, metabolism of L-ascorbate is hindered by the special reactivity and toxicity of this compound in the presence of oxygen.

Pathway: Ascorbate Metabolism (PW394665)